L-threonine biosynthesis in Lampropedia hyalina DSM 16112

Class: Amino-acid biosynthesis. Proteins placed by automatic annotation (unreviewed entries).

Sub-pathway: L-threonine from L-aspartate
Step 1 of 5: aspartate kinase (EC 2.7.2.4). Genes: SAMN02745117_00974 (A0A1M4X2A2)
  L-aspartate + ATP = 4-phospho-L-aspartate + ADP [RHEA:23776]
Step 2 of 5: aspartate-semialdehyde dehydrogenase (EC 1.2.1.11). Genes: SAMN02745117_01100 (A0A1M4XS88)
  L-aspartate 4-semialdehyde + phosphate + NADP(+) = 4-phospho-L-aspartate + NADPH + H(+) [RHEA:24284]
Step 4 of 5: homoserine kinase (EC 2.7.1.39). Genes: thrB (SAMN02745117_02565, A0A1M5ECC2)
  L-homoserine + ATP = O-phospho-L-homoserine + ADP + H(+) [RHEA:13985]

Not placed at a step:
Other members. Genes: SAMN02745117_01647 (A0A1M5ACT3)
